Glycerol degradation via glycerol kinase pathway in Gluconobacter roseus NBRC 3990

Class: Polyol metabolism. Proteins placed by automatic annotation (unreviewed entries).

Sub-pathway: sn-glycerol 3-phosphate from glycerol
Step 1 of 1: glycerol kinase (EC 2.7.1.30). Genes: glpK (GRO01_07940, A0A4Y3M6Y8)
  glycerol + ATP = sn-glycerol 3-phosphate + ADP + H(+) [RHEA:21644]
